Organism: Triticum dicoccoides
Source: MapMan bin assignment (PLAZA 5.0)

Genes assigned to this bin (1):
- TRIDC3BG003890

MapMan bin: Photosynthesis > photophosphorylation > cytochrome b6/f complex > apocytochrome f component PetA
Identifier: 1.1.2.1
Parent bin: Photosynthesis > photophosphorylation > cytochrome b6/f complex
